Novobiocin biosynthesis - Streptomyces violascens
KEGG pathway svio00401
Organism: Streptomyces violascens (Prokaryotes > Bacteria > Actinomycetota > Streptomyces)
Derived from the reference map by orthology, which does not show that the pathway is active here.
Class: Metabolism > Biosynthesis of other secondary metabolites

## Reactions
L-Tyrosine <=> 3-(4-Hydroxyphenyl)pyruvate. L-Tyrosine + 2-Oxoglutarate <=> 3-(4-Hydroxyphenyl)pyruvate + L-Glutamate (R00734, EC 2.6.1.1, 2.6.1.9). Catalysed by aspartate aminotransferase: HWN34_18760; histidinol-phosphate aminotransferase: hisC (HWN34_15120), HWN34_24380, HWN34_25080.
Prephenate => 3-(4-Hydroxyphenyl)pyruvate. Prephenate + NAD+ <=> 3-(4-Hydroxyphenyl)pyruvate + CO2 + NADH + H+ (R01728, EC 1.3.1.12). Catalysed by prephenate dehydrogenase: HWN34_25550.

## Compounds on the reference map, across all species
L-Tyrosine; L-Proline; Prephenate; 3-(4-Hydroxyphenyl)pyruvate; Coumermycin A1; Novobiocin; Clorobiocin; 3-Dimethylallyl-4-hydroxyphenylpyruvate; 3-Dimethylallyl-4-hydroxymandelic acid; 3-Dimethylallyl-4-hydroxybenzoate; 3-Dimethylallyl-4-hydroxybenzaldehyde; 3-Dimethylallyl-beta-hydroxy-L-tyrosyl-[pcp]; L-Tyrosyl-[pcp]; beta-Hydroxy-L-tyrosyl-[pcp]; beta-Keto-L-tyrosyl-[pcp]; 2-Hydroxy-beta-keto-L-tyrosyl-[pcp]; 3-Amino-4,7-dihydroxycoumarin; 3-Amino-4,7-dihydroxy-8-chlorocoumarin; L-Prolyl-[pcp]; Chlorobiocic acid; Novclobiocin 105; Novclobiocin 104; Novobiocic acid; Demethyldecarbamoylnovobiocin; Decarbamoylnovobiocin; 3-Methylpyrrole-2,4-dicarboxylic acid; Coumermic acid; Coumermycin D; dTDP-5-dimethyl-L-lyxose; Pyrrole-2-carbonyl-[pcp]; 8-Demethylnovobiocic acid; 5-[[(4,7-Dihydroxy-2-oxo-2H-1-benzopyran-3-yl)amino]carbonyl]-4-methyl-1H-pyrrole-3-carboxylate

## Related pathways
Arginine and proline metabolism; Phenylalanine, tyrosine and tryptophan biosynthesis
